Bacterial secretion system - Mesomycoplasma conjunctivae
KEGG pathway mco03070
Organism: Mesomycoplasma conjunctivae (Prokaryotes > Bacteria > Mycoplasmatota > Mesomycoplasma)
Derived from the reference map by orthology, which does not show that the pathway is active here.
Only part of this genome's gene assignments is listed here.
Class: Environmental Information Processing > Membrane transport

Gram-negative bacteria secrete a wide range of proteins whose functions include biogenesis of organelles, such as pilli and flagella, nutrient acquisition, virulence, and efflux of drugs and other toxins. Six distinct secretion systems have been shown to mediate protein export through the inner and outer membranes of Gram-negative bacteria. These pathways are highly conserved throughout the Gram-negative bacterial species. In Gram-positive bacteria, secreted proteins are commonly translocated across the single membrane by the Sec pathway or the two-arginine (Tat) pathway.

Genes:
secA (MCJ_005620): preprotein translocase subunit SecA [K03070; EC 7.4.2.8]
secY (MCJ_001490): preprotein translocase subunit SecY [K03076]
ffh (MCJ_001180): signal recognition particle subunit SRP54 [K03106; EC 3.6.5.4]
ftsY (MCJ_002530): fused signal recognition particle receptor [K03110]
oxaA (MCJ_007320): YidC/Oxa1 family membrane protein insertase [K03217]
secD (MCJ_005810): SecD/SecF fusion protein [K12257]
